One subsystem of Path2Models BMID000000142224, a genome-scale metabolic model of Kazachstania africana (strain ATCC 22294 / BCRC 22015 / CBS 2517 / CECT 1963 / NBRC 1671 / NRRL Y-8276): 5 reactions and 6 genes.
The model assigns no subsystems; reactions are grouped by the KEGG pathway of their KEGG reaction, so a group may be only a fragment of its pathway. Arrows are two-way because the pipeline did not curate directions.

reaction | equation | compartment | EC | gene rule | PMID
5,10-Methylenetetrahydrofolate:glycine hydroxymethyltransferase | (6R)-5,10-methylenetetrahydrofolate + H2O + glycine <-> L-serine + (6S)-5,6,7,8-tetrahydrofolate | intracellular | 2.1.2.1 | SHM1 or SHM2 or GCV1 | -
(5-Glutamyl)-peptide:amino-acid 5-glutamyltransferase | H2O + gamma-Glutamyl-beta-cyanoalanine <-> H(+) + 3-cyano-L-alaninate + L-glutamate | intracellular | 2.3.2.2 | ECM38 | -
gamma-Glutamyl-beta-aminopropiononitrile amidohydrolase | H2O + gamma-glutamyl-beta-aminopropiononitrile <-> β-aminopropionitrile + L-glutamate | intracellular | 2.3.2.2 | ECM38 | -
L-Asparagine amidohydrolase | NH4(+) + L-aspartate(1-) <-> L-asparagine zwitterion + H2O | intracellular | 3.5.1.1, 3.5.1.38, 3.5.5.4 | ASP1 or ASN1 | -
L-aspartate:ammonia ligase (AMP-forming) | H(+) + diphosphate(3-) + AMP + L-asparagine zwitterion <-> NH4(+) + ATP + L-aspartate(1-) | intracellular | 6.3.1.1, 6.3.5.4 | ASP1 or ASN1 | -

Subsystem: Cyanoamino acid metabolism